SBML model, repository biomodels-net/path2models: VEGF signaling pathway

Organism: Homo sapiens
Annotated as: KEGG hsa04370, GO:0048010

Model of “VEGF signaling pathway” in “Homo sapiens (human)”
There is now much evidence that VEGFR-2 is the major mediator of VEGF-driven responses in endothelial cells and it is considered to be a crucial signal transducer in both physiologic and pathologic angiogenesis. The binding of VEGF to VEGFR-2 leads to a cascade of different signaling pathways, resulting in the up-regulation of genes involved in mediating the proliferation and migration of endothelial cells and promoting their survival and vascular permeability. For example, the binding of VEGF to VEGFR-2 leads to dimerization of the receptor, followed by intracellular activation of the PLCgamma;PKC-Raf kinase-MEK-mitogen-activated protein kinase (MAPK) pathway and subsequent initiation of DNA synthesis and cell growth, whereas activation of the phosphatidylinositol 3' -kinase (PI3K)-Akt pathway leads to increased endothelial-cell survival. Activation of PI3K, FAK, and p38 MAPK is implicated in cell migration signaling.
Original Entry
KGML comment: “Creation date: Nov 17, 2009 10:35:55 +0900 (JST)”
KGML version was: 0.71

Compartments: VEGF signaling pathway (size 1)

Species
- CDC42: symbol qual_CDC42; KEGG hsa:998; GeneID 998; OMIM:116952; Ensembl ENSG00000070831; UniProt P60953 CDC42; hgnc HGNC:1736. Original Kegg Entry Description for “CDC42, CDC42Hs, G25K”: cell division cycle 42 (GTP binding protein, 25kDa)
- NO: symbol qual_NO; KEGG C00533; CHEBI:16480. Original Kegg Entry Nitrogen monoxide All given names: Nitric oxide NO Nitrogen monoxide Formula: NO
- Ca2+: symbol qual_Ca2; KEGG C00076; CHEBI:29108. Original Kegg Entry Calcium ion All given names: Calcium cation Ca2+ Calcium(2+) Calcium ion Formula: Ca
- Ins(1,4,5)P3: symbol qual_Ins145P3; KEGG C01245; CHEBI:16595. Original Kegg Entry Ins(1,4,5)P3 All given names: D-myo-Inositol 1,4,5-trisphosphate 1D-myo-Inositol 1,4,5-trisphosphate Inositol 1,4,5-trisphosphate Ins(1,4,5)P3 Formula: C6H15O15P3
- Diglyceride: symbol qual_Diglyceride; KEGG C00165; CHEBI:18035. Original Kegg Entry Diglyceride All given names: Diacylglycerol Diglyceride Formula: C5H6O5R2
- Calcium signaling pathway: symbol qual_Calcium_signaling_pathway; KEGG hsa04020; GO:0019722. Original Kegg Entry Calcium signaling pathway - Homo sapiens (human)
- Apoptosis: symbol qual_Apoptosis; KEGG hsa04210; GO:0006915. Original Kegg Entry Apoptosis - Homo sapiens (human)
- Focal adhesion: symbol qual_Focal_adhesion; KEGG hsa04510; GO:0005925. Original Kegg Entry Focal adhesion - Homo sapiens (human)
- MAPK signaling pathway: symbol qual_MAPK_signaling_pathway; KEGG hsa04010. Original Kegg Entry MAPK signaling pathway - Homo sapiens (human)
- KDR: symbol qual_KDR; KEGG hsa:3791; GeneID 3791; OMIM:191306; Ensembl ENSG00000128052; UniProt P35968 KDR; hgnc HGNC:6307; EC 2.7.10.1. Original Kegg Entry Description for “KDR, CD309, FLK1, VEGFR, VEGFR2”: kinase insert domain receptor (a type III receptor tyrosine kinase) (EC:2.7.10.1)
- PLCG: symbol qual_PLCG; KEGG hsa:5335; KEGG hsa:5336; GeneID 5335; GeneID 5336; OMIM:172420; OMIM:600220; Ensembl ENSG00000124181; Ensembl ENSG00000197943. Original Kegg Entry Description for “PLCG1, NCKAP3, PLC-II, PLC1, PLC148, PLCgamma1”: phospholipase C, gamma 1 (EC:3.1.4.11) Description for “PLCG2”: phospholipase C, gamma 2 (phosphatidylinositol-specific) (EC:3.1.4.11)
- SPHK: symbol qual_SPHK; KEGG hsa:56848; KEGG hsa:8877; GeneID 56848; GeneID 8877; OMIM:607092; OMIM:603730; Ensembl ENSG00000063176; Ensembl ENSG00000176170. Original Kegg Entry Description for “SPHK2, SK_2, SK-2, SPK_2, SPK-2”: sphingosine kinase 2 (EC:2.7.1.91) Description for “SPHK1, SPHK”: sphingosine kinase 1 (EC:2.7.1.91)
- Phosphatidylinositol-3,4,5-trisphosphate: symbol qual_Phosphatidylinositol345trisphosphate; KEGG C05981; CHEBI:16618. Original Kegg Entry 1,2-Diacyl-sn-glycero-3-phospho-(1'-myo-inositol-3',4',5'-bisphosphate) All given names: Phosphatidylinositol-3,4,5-trisphosphate 1-Phosphatidyl-1D-myo-inositol 3,4,5-trisphosphate 1,2-Diacyl-sn-glycero-3-phospho-(1'-myo-inositol-3',4',5'-bisphosphate) Formula: C11H20O22P4R2
- PGI2: symbol qual_PGI2; KEGG C01312; CHEBI:15552. Original Kegg Entry Epoprostenol All given names: Prostaglandin I2 (5Z,13E)-(15S)-6,9alpha-Epoxy-11alpha,15-dihydroxyprosta-5,13-dienoate Prostacyclin PGI2 Epoprostenol Formula: C20H32O5
- PTGS2: symbol qual_PTGS2; KEGG hsa:5743; GeneID 5743; OMIM:600262; Ensembl ENSG00000073756; UniProt P35354 PTGS2; hgnc HGNC:9605; EC 1.14.99.1. Original Kegg Entry Description for “PTGS2, COX-2, COX2, GRIPGHS, PGG/HS, PGHS-2, PHS-2, hCox-2”: prostaglandin-endoperoxide synthase 2 (prostaglandin G/H synthase and cyclooxygenase)
- PLA2G10: symbol qual_PLA2G10; KEGG hsa:100137049; KEGG hsa:123745; KEGG hsa:26279; KEGG hsa:30814; KEGG hsa:391013; KEGG hsa:50487; KEGG hsa:5319; KEGG hsa:5320. Original Kegg Entry Description for “PLA2G4B, DKFZp686N12131, FLJ17693, FLJ42498, FLJ53173, HsT16992, cPLA2-beta”: phospholipase A2, group IVB (cytosolic) (EC:3.1.1.4) Description for “PLA2G4E, FLJ45651, MGC126633, MGC126661”: phospholipase A2, group IVE (EC:3.1.1.4) Description for “PLA2G2D, SPLASH, sPLA2S”: phospholipase A2, group IID (EC:3.1.1.4) Description for “PLA2G2E”: phospholipase A2, group IIE (EC:3.1.1.4) Description for “PLA2G2C”: phospholipase A2, group IIC (EC:3.1.1.4) Description for “PLA2G3, GIII-SPLA2, SPLA2III”: phospholipase A2, group III (EC:3.1.1.4) Description for “PLA2G1
- HSPB1: symbol qual_HSPB1; KEGG hsa:3315; GeneID 3315; OMIM:602195; Ensembl ENSG00000106211; UniProt P04792 HSPB1; hgnc HGNC:5246. Original Kegg Entry Description for “HSPB1, CMT2F, DKFZp586P1322, HMN2B, HS.76067, HSP27, HSP28, Hsp25, SRP27”: heat shock 27kDa protein 1
- MAPKAPK: symbol qual_MAPKAPK; KEGG hsa:7867; KEGG hsa:9261; GeneID 7867; GeneID 9261; OMIM:602130; OMIM:602006; Ensembl ENSG00000114738; Ensembl ENSG00000162889. Original Kegg Entry Description for “MAPKAPK3, 3PK, MAPKAP3, MAPKAPK-3”: mitogen-activated protein kinase-activated protein kinase 3 Description for “MAPKAPK2, MK2”: mitogen-activated protein kinase-activated protein kinase 2 (EC:2.7.11.1)
- CHP2: symbol qual_CHP2; KEGG hsa:11261; KEGG hsa:5530; KEGG hsa:5532; KEGG hsa:5533; KEGG hsa:5534; KEGG hsa:5535; KEGG hsa:63928; GeneID 11261. Original Kegg Entry Description for “CHP, SLC9A1BP”: calcium binding protein P22 Description for “PPP3CA, CALN, CALNA, CALNA1, CCN1, CNA1, PPP2B”: protein phosphatase 3, catalytic subunit, alpha isozyme (EC:3.1.3.16) Description for “PPP3CB, CALNA2, CALNB, CNA2, PP2Bbeta”: protein phosphatase 3, catalytic subunit, beta isozyme (EC:3.1.3.16) Description for “PPP3CC, CALNA3, CNA3, PP2Bgamma”: protein phosphatase 3, catalytic subunit, gamma isozyme (EC:3.1.3.16) Description for “PPP3R1, CALNB1, CNB, CNB1”: protein phosphatase 3, regulatory subunit B, alpha (EC:3.1.3.16) Description for “PPP3R2, P
- AKT: symbol qual_AKT; KEGG hsa:10000; KEGG hsa:207; KEGG hsa:208; GeneID 10000; GeneID 207; GeneID 208; OMIM:611223; OMIM:164730. Original Kegg Entry Description for “AKT3, DKFZp434N0250, PKB-GAMMA, PKBG, PRKBG, RAC-PK-gamma, RAC-gamma, STK-2”: v-akt murine thymoma viral oncogene homolog 3 (protein kinase B, gamma) (EC:2.7.11.1) Description for “AKT1, AKT, MGC99656, PKB, PKB-ALPHA, PRKBA, RAC, RAC-ALPHA”: v-akt murine thymoma viral oncogene homolog 1 Description for “AKT2, PKBB, PKBBETA, PRKBB, RAC-BETA”: v-akt murine thymoma viral oncogene homolog 2
- PIK3: symbol qual_PIK3; KEGG hsa:23533; KEGG hsa:5290; KEGG hsa:5291; KEGG hsa:5293; KEGG hsa:5294; KEGG hsa:5295; KEGG hsa:5296; KEGG hsa:8503. Original Kegg Entry Description for “PIK3R5, F730038I15Rik, FLJ26116, FOAP-2, P101-PI3K, p101”: phosphoinositide-3-kinase, regulatory subunit 5 Description for “PIK3CA, MGC142161, MGC142163, PI3K, p110-alpha”: phosphoinositide-3-kinase, catalytic, alpha polypeptide Description for “PIK3CB, DKFZp779K1237, MGC133043, P110BETA, PI3K, PI3KBETA, PIK3C1”: phosphoinositide-3-kinase, catalytic, beta polypeptide (EC:2.7.1.153) Description for “PIK3CD, P110DELTA, PI3K, p110D”: phosphoinositide-3-kinase, catalytic, delta polypeptide (EC:2.7.1.153) Description for “PIK3CG, PI3CG, PI3K, PI3Kgamma, PIK3”: p
- NFAT: symbol qual_NFAT; KEGG hsa:10725; KEGG hsa:4772; KEGG hsa:4773; KEGG hsa:4775; KEGG hsa:4776; GeneID 10725; GeneID 4772; GeneID 4773. Original Kegg Entry Description for “NFAT5, KIAA0827, NF-AT5, NFATL1, NFATZ, OREBP, TONEBP”: nuclear factor of activated T-cells 5, tonicity-responsive Description for “NFATC1, MGC138448, NF-ATC, NFAT2, NFATc”: nuclear factor of activated T-cells, cytoplasmic, calcineurin-dependent 1 Description for “NFATC2, NFAT1, NFATP”: nuclear factor of activated T-cells, cytoplasmic, calcineurin-dependent 2 Description for “NFATC3, NFAT4, NFATX”: nuclear factor of activated T-cells, cytoplasmic, calcineurin-dependent 3 Description for “NFATC4, NF-ATc4, NFAT3”: nuclear factor of activated T-cells, cytoplas
- PRKC: symbol qual_PRKC; KEGG hsa:5578; KEGG hsa:5579; KEGG hsa:5582; GeneID 5578; GeneID 5579; GeneID 5582; OMIM:176960; OMIM:176970. Original Kegg Entry Description for “PRKCA, AAG6, MGC129900, MGC129901, PKC-alpha, PKCA, PRKACA”: protein kinase C, alpha Description for “PRKCB, MGC41878, PKC-beta, PKCB, PRKCB1, PRKCB2”: protein kinase C, beta Description for “PRKCG, MGC57564, PKC-gamma, PKCC, PKCG, SCA14”: protein kinase C, gamma (EC:2.7.11.13)
- PTK2: symbol qual_PTK2; KEGG hsa:5747; GeneID 5747; OMIM:600758; Ensembl ENSG00000169398; UniProt Q05397 PTK2; UniProt B4E2N6 PTK2; UniProt Q59GM6; UniProt Q658W2. Original Kegg Entry Description for “PTK2, FADK, FAK, FAK1, FRNK, PPP1R71, pp125FAK”: PTK2 protein tyrosine kinase 2
- MAPK1: symbol qual_MAPK1; KEGG hsa:1432; KEGG hsa:5600; KEGG hsa:5603; KEGG hsa:6300; GeneID 1432; GeneID 5600; GeneID 5603; GeneID 6300. Original Kegg Entry Description for “MAPK14, CSBP, CSBP1, CSBP2, CSPB1, EXIP, Mxi2, PRKM14, PRKM15, RK, SAPK2A, p38, p38ALPHA”: mitogen-activated protein kinase 14 (EC:2.7.11.24) Description for “MAPK11, P38B, P38BETA2, PRKM11, SAPK2, SAPK2B, p38-2, p38Beta”: mitogen-activated protein kinase 11 (EC:2.7.11.24) Description for “MAPK13, MGC99536, PRKM13, SAPK4, p38delta”: mitogen-activated protein kinase 13 (EC:2.7.11.24) Description for “MAPK12, ERK3, ERK6, P38GAMMA, PRKM12, SAPK-3, SAPK3”: mitogen-activated protein kinase 12
- PXN: symbol qual_PXN; KEGG hsa:5829; GeneID 5829; OMIM:602505; Ensembl ENSG00000089159; UniProt P49023 PXN; hgnc HGNC:9718. Original Kegg Entry Description for “PXN, FLJ16691”: paxillin
- SH2D2A: symbol qual_SH2D2A; KEGG hsa:9047; GeneID 9047; OMIM:604514; Ensembl ENSG00000027869; UniProt Q9NP31 SH2D2A; UniProt Q5UBZ2; UniProt Q5VZS4 SH2D2A; UniProt Q5UBZ3. Original Kegg Entry Description for “SH2D2A, F2771, SCAP, TSAD, VRAP”: SH2 domain containing 2A
- SRC: symbol qual_SRC; KEGG hsa:6714; GeneID 6714; OMIM:190090; Ensembl ENSG00000197122; UniProt P12931 SRC; hgnc HGNC:11283; EC 2.7.10.2. Original Kegg Entry Description for “SRC, ASV, SRC1, c-SRC, p60-Src”: v-src sarcoma (Schmidt-Ruppin A-2) viral oncogene homolog (avian)
- SHC2: symbol qual_SHC2; KEGG hsa:25759; GeneID 25759; OMIM:605217; Ensembl ENSG00000129946; UniProt P98077 SHC2; hgnc HGNC:29869. Original Kegg Entry Description for “SHC2, SCK, SHCB, SLI”: SHC (Src homology 2 domain containing) transforming protein 2
- VEGFA: symbol qual_VEGFA; KEGG hsa:7422; GeneID 7422; OMIM:192240; Ensembl ENSG00000112715; UniProt P15692 VEGFA; hgnc HGNC:12680. Original Kegg Entry Description for “VEGFA, MGC70609, MVCD1, VEGF, VPF”: vascular endothelial growth factor A
- Arachidonic acid metabolism: symbol qual_Arachidonic_acid_metabolism; KEGG hsa00590; GO:0019369. Original Kegg Entry Arachidonic acid metabolism - Homo sapiens (human)
- MAPK: symbol qual_MAPK; KEGG hsa:5594; KEGG hsa:5595; GeneID 5594; GeneID 5595; OMIM:176948; OMIM:601795; Ensembl ENSG00000100030; Ensembl ENSG00000102882. Original Kegg Entry Description for “MAPK1, ERK, ERK2, ERT1, MAPK2, P42MAPK, PRKM1, PRKM2, p38, p40, p41, p41mapk”: mitogen-activated protein kinase 1 Description for “MAPK3, ERK-1, ERK1, ERT2, HS44KDAP, HUMKER1A, MGC20180, P44ERK1, P44MAPK, PRKM3, p44-ERK1, p44-MAPK”: mitogen-activated protein kinase 3
- MAP2K: symbol qual_MAP2K; KEGG hsa:5604; KEGG hsa:5605; GeneID 5604; GeneID 5605; OMIM:176872; OMIM:601263; Ensembl ENSG00000169032; Ensembl ENSG00000126934. Original Kegg Entry Description for “MAP2K1, MAPKK1, MEK1, MKK1, PRKMK1”: mitogen-activated protein kinase kinase 1 (EC:2.7.12.2) Description for “MAP2K2, FLJ26075, MAPKK2, MEK2, MKK2, PRKMK2”: mitogen-activated protein kinase kinase 2 (EC:2.7.12.2)
- RAF1: symbol qual_RAF1; KEGG hsa:5894; GeneID 5894; OMIM:164760; Ensembl ENSG00000132155; UniProt P04049 RAF1; hgnc HGNC:9829; EC 2.7.11.1. Original Kegg Entry Description for “RAF1, CRAF, NS5, Raf-1, c-Raf”: v-raf-1 murine leukemia viral oncogene homolog 1
- NRAS: symbol qual_NRAS; KEGG hsa:3265; KEGG hsa:3845; KEGG hsa:4893; GeneID 3265; GeneID 3845; GeneID 4893; OMIM:190020; OMIM:190070. Original Kegg Entry Description for “HRAS, C-BAS/HAS, C-H-RAS, C-HA-RAS1, CTLO, H-RASIDX, HAMSV, HRAS1, K-RAS, N-RAS, RASH1”: v-Ha-ras Harvey rat sarcoma viral oncogene homolog Description for “KRAS, C-K-RAS, K-RAS2A, K-RAS2B, K-RAS4A, K-RAS4B, KI-RAS, KRAS1, KRAS2, NS, NS3, RASK2”: v-Ki-ras2 Kirsten rat sarcoma viral oncogene homolog Description for “NRAS, ALPS4, N-ras, NRAS1, NS6”: neuroblastoma RAS viral (v-ras) oncogene homolog
- NOS3: symbol qual_NOS3; KEGG hsa:4846; GeneID 4846; OMIM:163729; Ensembl ENSG00000164867; UniProt P29474 NOS3; UniProt A0S0A6; UniProt A0S0A7 NOS3; UniProt E9PFR2 NOS3. Original Kegg Entry Description for “NOS3, ECNOS, eNOS”: nitric oxide synthase 3 (endothelial cell)
- CASP9: symbol qual_CASP9; KEGG hsa:842; GeneID 842; OMIM:602234; Ensembl ENSG00000132906; UniProt P55211 CASP9; UniProt Q59GG2; UniProt B4E1A3 CASP9; hgnc HGNC:1511. Original Kegg Entry Description for “CASP9, APAF-3, APAF3, CASPASE-9c, ICE-LAP6, MCH6, PPP1R56”: caspase 9, apoptosis-related cysteine peptidase
- BAD: symbol qual_BAD; KEGG hsa:572; GeneID 572; OMIM:603167; Ensembl ENSG00000002330; UniProt Q92934 BAD; UniProt Q6FH21 BAD; hgnc HGNC:936. Original Kegg Entry Description for “BAD, BBC2, BCL2L8”: BCL2-associated agonist of cell death
- RAC: symbol qual_RAC; KEGG hsa:5879; KEGG hsa:5880; KEGG hsa:5881; GeneID 5879; GeneID 5880; GeneID 5881; OMIM:602048; OMIM:602049. Original Kegg Entry Description for “RAC1, MGC111543, Rac-1, TC-25, p21-Rac1”: ras-related C3 botulinum toxin substrate 1 (rho family, small GTP binding protein Rac1) Description for “RAC2, EN-7, Gx, HSPC022”: ras-related C3 botulinum toxin substrate 2 (rho family, small GTP binding protein Rac2) Description for “RAC3”: ras-related C3 botulinum toxin substrate 3 (rho family, small GTP binding protein Rac3)

Logical rules
- CHP2: 
   inputs: PLCG (activates)
- CHP2: 
   inputs: PLCG (activates)
- PRKC: 
   inputs: PLCG (activates)
- PRKC: 
   inputs: PLCG (activates)
- PLA2G10: 
   inputs: PLCG (activates)
- NOS3: 
   inputs: PLCG (activates)
- RAC: 
   inputs: PIK3 (activates)
- AKT: 
   inputs: PIK3 (activates)
- KDR: 
   inputs: VEGFA (activates)
- SH2D2A: 
   inputs: KDR (activates)
- PLCG: 
   inputs: KDR (activates)
- SHC2: 
   inputs: KDR (activates)
- PTK2: 
   inputs: KDR (activates)
- PXN: 
   inputs: KDR (activates)
- CDC42: 
   inputs: KDR (activates)
- PIK3: 
   inputs: KDR (activates)
- SRC: 
   inputs: KDR (activates)
- PIK3: 
   inputs: SRC (activates)
- RAF1: 
   inputs: PRKC (activates)
- RAF1: 
   inputs: NRAS (activates)
- PLA2G10: 
   inputs: MAPK (activates)
- MAPK1: 
   inputs: CDC42 (activates)
- NRAS: 
   inputs: SPHK (regulates)
- SPHK: 
   inputs: PRKC (activates)
- MAP2K: 
   inputs: RAF1 (activates)
- MAPK: 
   inputs: MAP2K (activates)
- MAPKAPK: 
   inputs: MAPK1 (activates)
- HSPB1: 
   inputs: MAPKAPK (activates)
- NOS3: 
   inputs: AKT (activates)
- CASP9: 
   inputs: AKT (inhibits)
- BAD: 
   inputs: AKT (inhibits)
- NFAT: 
   inputs: CHP2 (activates)
- PTGS2: 
   inputs: NFAT (activates)
- SH2D2A: 
   inputs: PLCG (regulates)